# Lipid metabolism > phytosterol biosynthesis > phytosterol glycosylation > UDP-glucose:sterol glucosyltransferase

Organism: Salvia bowleyana
Source: MapMan bin assignment (PLAZA 5.0)

Genes assigned to this bin (7):
SalBow4G2375, SalBow2G3184, SalBow7G2140, SalBow3G4149, SalBow6G6447, SalBow7G1553, SalBow6G7204

Identifier: 5.5.3.1
Parent bin: Lipid metabolism > phytosterol biosynthesis > phytosterol glycosylation
